Organism: Phyllostachys edulis
Source: MapMan bin assignment (PLAZA 5.0)

Genes assigned to this bin (1):
- PH02Gene39276

MapMan bin: Protein biosynthesis > organelle machinery > plastidial ribosome > large ribosomal subunit proteome > component psRPL31
Identifier: 17.7.2.1.26
Parent bin: Protein biosynthesis > organelle machinery > plastidial ribosome > large ribosomal subunit proteome
